EMBL GEMs Halomonas huangheensis BJGMM B45: Exchange and demand reactions
Organism: Halomonas huangheensis BJGMM B45
226 reactions.

Boundary reactions, extracellular space, both ways: D-Glucose; H2O; H+; 2-Phosphoglycolate; 3,4-Dihydroxybenzoate; L-Leucine; 3 Hydroxyphenylacetic acid; 3-Methylbutanoic acid; L-alanine-D-glutamate-meso-2,6-diaminoheptanedioate; 4-Hydroxybenzaldehyde; 4-Hydroxybenzoate; 4-Hydroxyphenylacetaldehyde; L-Alanine; Chloride; L-alanine-D-glutamate-meso-2,6-diaminoheptanedioate-D-alanine; L-Arabinose; 4-Aminobutanoate; Acetoacetate; Acetaldehyde; N-Acetyl-D-glucosamine; Acetate; Choline; Phosphate; O-Acetyl-L-serine; Adenosine; Ammonium; Adenine; Agmatine; 2-Oxoglutarate; L-Malate; D-Alanyl-D-alanine; L-Asparagine; L-Cysteine; D-Alanine; L-Glutamine; Glycine; L-Serine; L-Threonine; L-Arginine; Allantoin; N-Acetyl-D-glucosamine(anhydrous)N-Acetylmuramic acid; D Arabinose; Fe3+; L-Lysine; Ornithine; L-Aspartate; L-Phenylalanine; Arsenite; Arsenate; Potassium; L-Proline; Cellobiose; Methanol; R R 2 3 Butanediol; Butanol; Butyrate (n-C4:0); Benzaldehyde; Benzoate; Calcium; Choline sulfate; Citrate; Magnesium; Mn2+; Co2+; Zinc; Succinate; Formate; Cold adapted KDO(2)-lipid (A); Oxalate; CO2; L-Carnitine; Cytosine; Cu2+; Cu+; Cyanate; O2; L-Glutamate; Cytidine; Diacetyl; Deoxyadenosine; Decanoate (n-C10:0); Deoxycytidine; Dodecanoate (n-C12:0); Dihydroxyacetone; D-Lactate; Dimethyl sulfide; Dimethyl sulfoxide; Deoxyribose; D-Serine; Deoxyuridine; D-Galacturonate; Hexadecanoate (n-C16:0); Hexadecenoate (n-C16:1); Octadecanoate (n-C18:0); Octadecenoate (n-C18:1); Tetradecanoate (n-C14:0); Ethanolamine; Ethanol; H2; Formaldehyde; Fe2+; Enterochelin; Fe-enterobactin; Ferroxamine; Ferroxamine minus Fe(3); D-Fructose; D-Fructuronate; Fumarate; Sn-Glycero-3-phosphocholine; Sn-Glycero-3-phosphoethanolamine; Glycerophosphoglycerol; Sn-Glycero-3-phospho-1-inositol; Glycerophosphoserine; D-Galactose; D-Galactonate; D Galactarate; D-Galactarate; Reduced glutathione; D-Gluconate; D-Glucarate; D-Glucuronate 1-phosphate; D-Glucuronate; Glycerol 3-phosphate; D-Glyceraldehyde; Glycine betaine; Glycerol 2-phosphate; (R)-Glycerate; Glycolate; Glycerol; 4-Amino-4-deoxy-L-arabinose modified core oligosaccharide lipid A (G. metallireducens, variant 1); Oxidized glutathione; Hydrogen peroxide; Guanine; Hydrogen sulfide; 3-hydroxycinnamic acid; L-Histidine; L-Homoserine; 4-Hydroxyphenylacetate; 3-(3-hydroxy-phenyl)propionate; Hypoxanthine; Hexanoate (n-C6:0); Taurine; Isobutyrate; L-Isoleucine; Indole; Myo-Inositol; KDO(2)-lipid IV(A); Lactose; L-alanine-L-glutamate; KDO(2)-lipid (A).
Boundary reactions, extracellular space, both ways: L-Lactate; D-Malate; Maltoheptaose; D-Mannose 6-phosphate; Two linked disacharide pentapeptide murein units (uncrosslinked, middle of chain); Two disacharide linked murein units, pentapeptide crosslinked tetrapeptide (A2pm->D-ala) (middle of chain); Three disacharide linked murein units (pentapeptide crosslinked tetrapeptide (A2pm->D-ala) tetrapeptide corsslinked tetrapeptide (A2pm->D-ala)) (middle of chain); Two disacharide linked murein units, tetrapeptide corsslinked tetrapeptide (A2pm->D-ala) (middle of chain); Three disacharide linked murein units (tetrapeptide crosslinked tetrapeptide (A2pm->D-ala) & tetrapeptide corsslinked tetrapeptide (A2pm->D-ala)) (middle of chain); Two linked disacharide pentapeptide and tetrapeptide murein units (uncrosslinked, middle of chain); Two linked disacharide tetrapeptide murein units (uncrosslinked, middle of chain); Two linked disacharide tetrapeptide and tripeptide murein units (uncrosslinked, middle of chain); Two linked disacharide pentapeptide and tripeptide murein units (uncrosslinked, middle of chain); Melibiose; L-Methionine; Molybdate; Undecaprenyl diphosphate; Nitrous oxide; Nicotinate; NMN; Nitrite; UMP; Nitrate; Nitric oxide; Uridine; Undecaprenyl diphosphate galactose-rhamnose-mannose-abequose-acetyl; Octanoate (n-C8:0); Phenylacetaldehyde; Phenylacetic acid; (R)-Pantothenate; Propanal; Propionate (n-C3:0); L-Prolinylglycine; Putrescine; Pyridoxine; Pyruvate; Sulfate; Urate; L-Tryptophan; L-Tyrosine; L-Valine; Raffinose; Spermidine; Urea; D-Ribose; Salmochelin-S4-Fe-III; Salmochelin-S4; D-Sorbitol; Sulfite; Sulfur; Sucrose; Thiamin; Thymidine; Trimethylamine; Trimethylamine N-oxide; Toluene; Trehalose; Thiosulfate; Tetradecenoate (n-C14:1); Tyramine; Undecaprenyl phosphate; UDP-D-glucuronate; Uracil; Xanthine; Xanthosine; D-Xylose; L-Xylulose.
Boundary reactions, cytosol, leaves the system: 2-Octaprenyl-6-hydroxyphenol; P-Cresol; 4-Hydroxy-benzyl alcohol; 5'-deoxyribose; Bis-molybdopterin guanine dinucleotide; Heme O; 4-hydroxy-5-methyl-3(2H)-furanone; Lipoate (protein bound); Siroheme.